EMBL GEMs Micromonospora rhizosphaerae DSM 45431: Pentose phosphate pathway
Organism: Micromonospora rhizosphaerae DSM 45431
9 reactions and 16 genes.
The model file names no subsystems; reactions are grouped by the subsystem or pathway that their identifiers have in BiGG, VMH, KEGG or MetaCyc, so a group may be only a fragment of its pathway.

1. 2-dehydro-3-deoxy-phosphogluconate aldolase (EDA), EC 4.1.2.55
   2-Dehydro-3-deoxy-D-gluconate 6-phosphate => Glyceraldehyde 3-phosphate + Pyruvate  (cytosol)
   Genes: WP_091343614.1 or WP_091348494.1

2. Transaldolase (TALA), EC 2.2.1.2
   Glyceraldehyde 3-phosphate + Sedoheptulose 7-phosphate <=> D-Erythrose 4-phosphate + D-Fructose 6-phosphate  (cytosol)
   Genes: WP_091345954.1

3. Transketolase (TKT2), EC 2.2.1.1
   D-Erythrose 4-phosphate + D-Xylulose 5-phosphate <=> D-Fructose 6-phosphate + Glyceraldehyde 3-phosphate  (cytosol)
   Genes: WP_091345952.1 or WP_091349200.1 or (WP_091349710.1 and WP_091349714.1)

4. Transketolase (TKT1), EC 2.2.1.1
   Alpha-D-Ribose 5-phosphate + D-Xylulose 5-phosphate <=> Glyceraldehyde 3-phosphate + Sedoheptulose 7-phosphate  (cytosol)
   Genes: WP_091345952.1 or WP_091349200.1 or (WP_091349710.1 and WP_091349714.1)

5. Glucose 6-phosphate dehydrogenase (G6PDH2r), EC 1.1.1.49
   D-Glucose 6-phosphate + NADP+ <=> 6-phospho-D-glucono-1,5-lactone + H+ + NADPH  (cytosol)
   Genes: WP_091345958.1

6. 6-phosphogluconolactonase (PGL), EC 3.1.1.31
   6-phospho-D-glucono-1,5-lactone + H2O => 6-Phospho-D-gluconate + H+  (cytosol)
   Genes: WP_091345963.1 or WP_091347217.1

7. Phosphogluconate dehydrogenase (GND), EC 1.1.1.44
   6-Phospho-D-gluconate + NADP+ => CO2 + NADPH + D-Ribulose 5-phosphate  (cytosol)
   Genes: WP_091336836.1 or WP_091346810.1

8. Ribulose 5-phosphate 3-epimerase (RPE), EC 5.1.3.1
   D-Ribulose 5-phosphate <=> D-Xylulose 5-phosphate  (cytosol)
   Genes: WP_091341650.1

9. Ribose-5-phosphate isomerase (RPI), EC 5.3.1.6
   Alpha-D-Ribose 5-phosphate <=> D-Ribulose 5-phosphate  (cytosol)
   Genes: WP_091343946.1 or WP_091347018.1 or WP_091349025.1

Genes: WP_091343614.1, WP_091348494.1, WP_091345958.1, WP_091336836.1, WP_091346810.1, WP_091345963.1, WP_091347217.1, WP_091341650.1, WP_091343946.1, WP_091347018.1, WP_091349025.1, WP_091345954.1, WP_091345952.1, WP_091349200.1, WP_091349710.1, WP_091349714.1